Organism: Beta vulgaris subsp. vulgaris
Source: MapMan bin assignment (MapMan store resource 534)

Metal cation transporter (2):
bv1_019990_pxrc, bv8_185590_kjww

Metal cation transporter (5):
bv3_050370_zgpy, bv3_050430_zzru, bv3_050440_kxfp, bv_015260_ckez, bv_016060_zqnj

Iron cation transporter (6):
bv1_011390_rigj, bv1_011360_ghcj, bv1_011380_jiae, bv9_213950_asqq, bv1_011400_arxe, bv1_011370_emye

MapMan bin: Solute transport > carrier-mediated transport > VIT family
Identifier: 24.2.12
Parent bin: Solute transport > carrier-mediated transport
Child terms with annotated genes: Solute transport > carrier-mediated transport > VIT family > metal cation transporter (VIT) (2); Solute transport > carrier-mediated transport > VIT family > metal cation transporter (MEB) (5); Solute transport > carrier-mediated transport > VIT family > iron cation transporter (VTL) (6)
